MapMan bin: Redox homeostasis > enzymatic reactive oxygen scavenging > superoxide dismutase activities > copper/zinc superoxide dismutase (CSD)
Species: Saccharum spontaneum
Database: MapMan bin assignment (PLAZA 5.0)
Identifier: 10.2.1.3
Parent bin: Redox homeostasis > enzymatic reactive oxygen scavenging > superoxide dismutase activities

Genes assigned to this bin (13):
- Sspon.01G0007640-1A
- Sspon.01G0009830-2B
- Sspon.02G0017960-2C
- Sspon.06G0020870-1B
- Sspon.01G0007640-2B
- Sspon.06G0020870-3D
- Sspon.02G0017960-1A
- Sspon.01G0007640-3C
- Sspon.01G0009830-1A
- Sspon.01G0009830-3C
- Sspon.01G0007640-4D
- Sspon.01G0009830-4D
- Sspon.06G0020870-2C
